Coenzyme metabolism > molybdenum cofactor biosynthesis > molybdopterin biosynthesis
Brassica oleracea, MapMan bin assignment (PLAZA 5.0)

Identifier: 7.1.2
Parent bin: Coenzyme metabolism > molybdenum cofactor biosynthesis
Child terms with annotated genes: Coenzyme metabolism > molybdenum cofactor biosynthesis > molybdopterin biosynthesis > sulphurylase (CNX5) (2); Coenzyme metabolism > molybdenum cofactor biosynthesis > molybdopterin biosynthesis > molybdopterin synthase complex (5)

Coenzyme metabolism > molybdenum cofactor biosynthesis > molybdopterin biosynthesis > sulphurylase (CNX5) (2):
BolC2t07741H, BolC9t57438H

Coenzyme metabolism > molybdenum cofactor biosynthesis > molybdopterin biosynthesis > molybdopterin synthase complex (5):
BolC2t10291H, BolC4t22102H, BolC4t28578H, BolC9t56496H, BolSC21t60259H
